A KEGG organism pathway
Organism: Seriola dumerili (greater amberjack) (Eukaryotes > Animals > Fishes > other Teleostei)
The steps and any description are KEGG's general ones. This genome's genes are matched to them by orthology.

[Interactions and regulation (reference wiring, genes placed by orthology)]
- Key: -> activation, -| inhibition, => induced expression, =| repressed expression, --- binding, -+- dissociation, ..> indirect effect, -/- lost interaction, ... state change.
- sec13/sec31a/sec31b --- sec23a group (sec23a, sec24c, sec24d, sec24b, sec24a, si:dkey-13n15.2); sar1aa/sar1b/sar1ab
- preb -> sar1aa/sar1b/sar1ab
- ero1a/ero1b -> p4hb group (p4hb, pdia4, pdia6, txndc5)
- bcap31 --- the complex of ssr1 group (ssr1, ssr2, ssr3, ssr4, 111221496 [SSR1]) + sec61a1a group (sec61a1a, sec61a1, sec61b, sec61g)
- svip -| ubxn4 group (ubxn4, ubxn1, ubxn2a, ubxn6, nsfl1c); nploc4
- svip --- vcp/zgc:136908
- ubxn4 group --- vcp/zgc:136908
- nploc4 --- vcp/zgc:136908; ufd1l
- eif2ak3 -> eif2s1b (phosphorylation)
- eif2ak3 -> nfe2l2a
- eif2s1b -> atf4a/atf4b
- atf4a/atf4b -> ddit3
- ddit3 -| bcl2b/111236887 [BCL2]
- nfe2l2a -> ddit3
- wfs1a/wfs1b -| atf6/atf6b
- atf6/atf6b -> ddit3
- ern2/ern1 -> traf2a/traf2b/111217845 [TRAF2]; xbp1
- traf2a/traf2b/111217845 [TRAF2] -> map3k5/si:ch211-1i11.3
- map3k5/si:ch211-1i11.3 -> map2k7
- map2k7 -> mapk8b group (mapk8b, mapk9, mapk10, mapk8a)
- xbp1 -> ddit3
- bcl2b/111236887 [BCL2] -| baxa/zgc:153993/111236249 [BAX]
- baxa/zgc:153993/111236249 [BAX] -> capn1 group (capn1, capn2b, 111217029 [CAPN1], 111220564 [CAPN1], 111225630 [CAPN1], 111237566 [CAPN1], 111220638 [CAPN2], 111220639 [CAPN2], 111237555 [CAPN2], 111237557 [CAPN2])

[Genes]
- ost4 (111216349): dolichyl-diphosphooligosaccharide---protein glycosyltransferase subunit 4 [K00730]
- mogs (111236637): mannosyl-oligosaccharide glucosidase [K01228; EC 3.2.1.106]
- man1a2 (111218623): mannosyl-oligosaccharide 1,2-alpha-mannosidase IB [K01230; EC 3.2.1.113]
- 111235719: mannosyl-oligosaccharide 1,2-alpha-mannosidase IA-like isoform X1 [K01230; EC 3.2.1.113]
- man1a1 (111237597): mannosyl-oligosaccharide 1,2-alpha-mannosidase IA [K01230; EC 3.2.1.113]
- 111217029: calpain-A-like [K01367; EC 3.4.22.52]
- 111220564: calpain-1 catalytic subunit-like isoform X1 [K01367; EC 3.4.22.52]
- 111225630: calpain-1 catalytic subunit-like [K01367; EC 3.4.22.52]
- capn1 (111235646): calpain-1 catalytic subunit-like [K01367; EC 3.4.22.52]
- 111237566: calpain-1 catalytic subunit-like [K01367; EC 3.4.22.52]
- ngly1 (111230544): peptide-N(4)-(N-acetyl-beta- glucosaminyl)asparagine amidase [K01456; EC 3.5.1.52]
- baxa (111217465): apoptosis regulator BAX [K02159]
- zgc:153993 (111221747): apoptosis regulator BAX-like [K02159]
- 111236249: apoptosis regulator BAX-like [K02159]
- 111236887: apoptosis regulator Bcl-2-like isoform X1 [K02161]
- bcl2b (111239004): apoptosis regulator Bcl-2 [K02161]
- skp1 (111234629): S-phase kinase-associated protein 1 [K03094]
- 111217845: TNF receptor-associated factor 2-like [K03173; EC 2.3.2.27]
- traf2a (111229789): TNF receptor-associated factor 2-like [K03173; EC 2.3.2.27]
- traf2b (111240026): TNF receptor-associated factor 2-like isoform X1 [K03173; EC 2.3.2.27]
- eif2s1b (111235659): eukaryotic translation initiation factor 2 subunit 1 [K03237]
- hspa1b (111219259): heat shock 70 kDa protein-like [K03283]
- 111222149: heat shock cognate 71 kDa protein-like [K03283]
- 111222401: heat shock cognate 71 kDa protein [K03283]
- hsc70 (111234021): heat shock cognate 71 kDa protein-like isoform X1 [K03283]
- 111235505: heat shock 70 kDa protein 1-like [K03283]
- 111238863: heat shock 70 kDa protein 1 [K03283]
- cul1 (111238316): cullin 1 [K03347]
- 111220638: calpain-2 catalytic subunit-like [K03853; EC 3.4.22.53]
- 111220639: calpain-2 catalytic subunit-like [K03853; EC 3.4.22.53]
- 111237555: calpain-2 catalytic subunit-like [K03853; EC 3.4.22.53]
- capn2b (111237556): calpain-2 catalytic subunit-like [K03853; EC 3.4.22.53]
- 111237557: calpain-2 catalytic subunit-like [K03853; EC 3.4.22.53]
- rbx1 (111230345): E3 ubiquitin-protein ligase RBX1 [K03868; EC 2.3.2.32]
- hsp90ab1 (111235649): heat shock protein HSP 90-beta [K04079]
- hsp90aa1.2 (111235802): heat shock protein HSP 90-alpha [K04079]
- hsp90aa1.1 (111235810): heat shock protein HSP 90-alpha 1 [K04079]
- atf4a (111216707): cyclic AMP-dependent transcription factor ATF-4-like isoform X1 [K04374]
- atf4b (111230364): cyclic AMP-dependent transcription factor ATF-4-like [K04374]
- si:ch211-1i11.3 (111235736): mitogen-activated protein kinase kinase kinase 5-like [K04426; EC 2.7.11.25]
- map3k5 (111237351): mitogen-activated protein kinase kinase kinase 5 [K04426; EC 2.7.11.25]
- map2k7 (111236339): dual specificity mitogen-activated protein kinase kinase 7 isoform X1 [K04431; EC 2.7.12.2]
- mapk8b (111219534): mitogen-activated protein kinase 8-like [K04440; EC 2.7.11.24]
- mapk9 (111226417): mitogen-activated protein kinase 9-like [K04440; EC 2.7.11.24]
- mapk10 (111234720): mitogen-activated protein kinase 10 isoform X1 [K04440; EC 2.7.11.24]
- mapk8a (111235092): mitogen-activated protein kinase 8-like isoform X1 [K04440; EC 2.7.11.24]
- ddit3 (111223952): DNA damage-inducible transcript 3 protein [K04452]
- 111222607: ubiquilin-1-like [K04523]
- ubqln4 (111223019): ubiquilin-4 [K04523]
- ubqln1 (111230787): ubiquilin-1 [K04523]
- ube2j2 (111221959): ubiquitin-conjugating enzyme E2 J2 [K04554; EC 2.3.2.23]
- ube2g2 (111230443): ubiquitin-conjugating enzyme E2 G2 [K04555; EC 2.3.2.23]
- prkn (111223871): E3 ubiquitin-protein ligase parkin isoform X1 [K04556; EC 2.3.2.31]
- ssr4 (111219082): translocon-associated protein subunit delta [K04571]
- ganabb (111232441): neutral alpha-glucosidase AB isoform X1 [K05546; EC 3.2.1.207]
- nfe2l2a (111218703): nuclear factor erythroid 2-related factor 2 [K05638]
- 111226043: ubiquitin-conjugating enzyme E2 D2-like [K06689; EC 2.3.2.23]
- ube2d2 (111226570): ubiquitin-conjugating enzyme E2 D2 [K06689; EC 2.3.2.23]
- ube2d4 (111227001): ubiquitin-conjugating enzyme E2 D4 [K06689; EC 2.3.2.23]
- 111233506: ubiquitin-conjugating enzyme E2 2-like [K06689; EC 2.3.2.23]
- 111235184: ubiquitin-conjugating enzyme E2 D4-like [K06689; EC 2.3.2.23]
- ube2d1b (111237077): ubiquitin-conjugating enzyme E2 D4-like isoform X1 [K06689; EC 2.3.2.23]
- stt3a (111222354): dolichyl-diphosphooligosaccharide--protein glycosyltransferase subunit STT3A [K07151; EC 2.4.99.18]
- 111223045: dolichyl-diphosphooligosaccharide--protein glycosyltransferase subunit STT3B [K07151; EC 2.4.99.18]
- 111227695: dolichyl-diphosphooligosaccharide--protein glycosyltransferase subunit STT3B-like [K07151; EC 2.4.99.18]
- sec61g (111237256): protein transport protein SEC61 subunit gamma and related proteins [K07342]
- mbtps2 (111237870): membrane-bound transcription factor site-2 protease isoform X1 [K07765; EC 3.4.24.85]
- sar1aa (111219959): GTP-binding protein SAR1b-like [K07953; EC 3.6.5.-]
- sar1b (111234351): GTP-binding protein SAR1b [K07953; EC 3.6.5.-]
- sar1ab (111235254): GTP-binding protein SAR1b-like [K07953; EC 3.6.5.-]
- canx (111235922): calnexin [K08054]
- 111223318: protein disulfide-isomerase A3-like isoform X1 [K08056; EC 5.3.4.1]
- pdia3 (111229821): protein disulfide-isomerase A3 [K08056; EC 5.3.4.1]
- calr (111222069): calreticulin-like [K08057]
- calr3b (111231152): calreticulin-like [K08057]
- calr3a (111231847): calreticulin-like [K08057]
- prkcsh (111217429): glucosidase 2 subunit beta [K08288]
- 111239080: glucosidase 2 subunit beta-like [K08288]
- mbtps1 (111225253): membrane-bound transcription factor site-1 protease [K08653; EC 3.4.21.112]
- ern2 (111216736): serine/threonine-protein kinase/endoribonuclease IRE1-like isoform X1 [K08852; EC 2.7.11.1, 3.1.26.-]
- ern1 (111227244): serine/threonine-protein kinase/endoribonuclease IRE1 [K08852; EC 2.7.11.1, 3.1.26.-]
- eif2ak3 (111226127): eukaryotic translation initiation factor 2-alpha kinase 3 [K08860; EC 2.7.11.1]
- xbp1 (111227347): LOW QUALITY PROTEIN: X-box-binding protein 1 [K09027]
- atf6b (111230666): cyclic AMP-dependent transcription factor ATF-6 beta [K09049]
- atf6 (111232103): cyclic AMP-dependent transcription factor ATF-6 alpha isoform X1 [K09054]
- sec61b (111236922): protein transport protein SEC61 subunit beta [K09481]
- hspa4l (111225419): heat shock 70 kDa protein 4L [K09485]
- hyou1 (111222186): hypoxia up-regulated protein 1 [K09486]
- hsp90b1 (111229913): endoplasmin [K09487]
- hspa5 (111239560): LOW QUALITY PROTEIN: 78 kDa glucose-regulated protein [K09490; EC 5.6.1.10]
- dnaja1 (111231417): dnaJ homolog subfamily A member 1 [K09502]
- dnaja2a (111221739): dnaJ homolog subfamily A member 2 [K09503]
- dnaja2b (111228509): dnaJ homolog subfamily A member 2-like [K09503]
- dnajb1a (111227216): dnaJ homolog subfamily B member 1-like [K09507]
- dnajb1b (111229263): dnaJ homolog subfamily B member 1 [K09507]
- dnajb2 (111218845): dnaJ homolog subfamily B member 6-like [K09508]
- dnajb11 (111218343): dnaJ homolog subfamily B member 11 [K09517]
- dnajb12b (111220110): dnaJ homolog subfamily B member 12 [K09518]
- dnajb12a (111235253): dnaJ homolog subfamily B member 12-like [K09518]
- dnajc1 (111237320): dnaJ homolog subfamily C member 1 isoform X1 [K09521]
- dnajc3a (111218112): dnaJ homolog subfamily C member 3 [K09523]
- dnajc3b (111235592): dnaJ homolog subfamily C member 3-like [K09523]
- dnajc5gb (111226021): dnaJ homolog subfamily C member 5-like isoform X1 [K09525]
- dnajc5ab (111234897): dnaJ homolog subfamily C member 5-like isoform X1 [K09525]
- dnajc5aa (111235124): dnaJ homolog subfamily C member 5 [K09525]
- 111237344: dnaJ homolog subfamily C member 5-like [K09525]
- dnajc5ga (111237666): dnaJ homolog subfamily C member 5G isoform X1 [K09525]
- dnajc10 (111237961): dnaJ homolog subfamily C member 10 [K09530; EC 1.8.4.-]
- sec63 (111240369): translocation protein SEC63 homolog [K09540]
- cryaa (111233288): alpha-crystallin A chain-like [K09541]
- hspb6 (111234058): heat shock protein beta-6 [K09542]
- 111234403: alpha-crystallin A chain-like [K09542]
- bag1 (111230985): BAG family molecular chaperone regulator 1 isoform X1 [K09555]
- bag2 (111234609): BAG family molecular chaperone regulator 2 [K09556]
- stub1 (111219852): STIP1 homology and U box-containing protein 1-like [K09561; EC 2.3.2.27]
- 111235497: STIP1 homology and U box-containing protein 1-like [K09561; EC 2.3.2.27]
- hspbp1 (111230303): hsp70-binding protein 1 [K09562]
- p4hb (111217877): protein disulfide-isomerase [K09580; EC 5.3.4.1]
- pdia4 (111237230): protein disulfide-isomerase A4 [K09582; EC 5.3.4.1]
- pdia6 (111236403): protein disulfide-isomerase A6 [K09584; EC 5.3.4.1]
- lman1 (111234717): protein ERGIC-53 [K10080]
- lman2 (111232700): vesicular integral-membrane protein VIP36 [K10082]
- edem1 (111222887): ER degradation-enhancing alpha-mannosidase-like protein 1 [K10084]
- edem2 (111237648): ER degradation-enhancing alpha-mannosidase-like protein 2 [K10085]
- edem3 (111232208): ER degradation-enhancing alpha-mannosidase-like protein 3 [K10086]
- si:ch211-282j22.3 (111238930): ER degradation-enhancing alpha-mannosidase-like protein 3 isoform X1 [K10086]
- os9 (111221436): protein OS-9 isoform X1 [K10088]
- fbxo2 (111221850): F-box only protein 2-like [K10099]
- 111235034: F-box only protein 6-like [K10100]
- ube2g1a (111222328): ubiquitin-conjugating enzyme E2 G1 [K10575; EC 2.3.2.23]
- 111231561: ubiquitin-conjugating enzyme E2 G1-like [K10575; EC 2.3.2.23]
- 111238939: ubiquitin-conjugating enzyme E2 G1-like [K10575; EC 2.3.2.23]
- ube2j1 (111216414): ubiquitin-conjugating enzyme E2 J1 [K10578; EC 2.3.2.23]
- ube4b (111219111): ubiquitin conjugation factor E4 B isoform X1 [K10597; EC 2.3.2.27]
- syvn1 (111226732): E3 ubiquitin-protein ligase synoviolin isoform X1 [K10601; EC 2.3.2.27]
- 111218000: E3 ubiquitin-protein ligase AMFR-like [K10636; EC 2.3.2.36]
- amfra (111236032): E3 ubiquitin-protein ligase AMFR-like [K10636; EC 2.3.2.36]
- 111223793: E3 ubiquitin-protein ligase MARCH6-like [K10661; EC 2.3.2.27]
- marchf6 (111237275): E3 ubiquitin-protein ligase MARCH6 [K10661; EC 2.3.2.27]
- rnf5 (111223513): E3 ubiquitin-protein ligase RNF5 [K10666; EC 2.3.2.27]
- rnf185 (111234164): E3 ubiquitin-protein ligase RNF185 isoform X1 [K10666; EC 2.3.2.27]
- rad23aa (111223740): UV excision repair protein RAD23 homolog A [K10839]
- rad23ab (111231859): UV excision repair protein RAD23 homolog B-like isoform X1 [K10839]
- rad23b (111234688): UV excision repair protein RAD23 homolog B isoform X1 [K10839]
- ero1a (111223765): ERO1-like protein alpha [K10950; EC 1.8.4.-]
- sec61a1a (111221564): protein transport protein SEC61 subunit alpha [K10956]
- sec61a1 (111221582): protein transport protein SEC61 subunit alpha [K10956]
- ero1b (111232984): ERO1-like protein beta [K10976; EC 1.8.4.-]
- derl1 (111227648): Derlin-1 [K11519]
- uggt2 (111218111): UDP-glucose:glycoprotein glucosyltransferase [K11718; EC 2.4.1.-]
- uggt1 (111225553): UDP-glucose:glycoprotein glucosyltransferase [K11718; EC 2.4.1.-]
- atxn3 (111226164): ataxin-3 [K11863; EC 3.4.22.-]
- sec62 (111231175): translocation protein SEC62 [K12275]
- rpn1 (111221761): dolichyl-diphosphooligosaccharide--protein glycosyltransferase subunit 1 [K12666]
- rpn2 (111221930): dolichyl-diphosphooligosaccharide--protein glycosyltransferase subunit 2 [K12667]
- dad1 (111223827): dolichyl-diphosphooligosaccharide--protein glycosyltransferase subunit DAD1 [K12668]
- ddost (111227589): dolichyl-diphosphooligosaccharide--protein glycosyltransferase 48 kDa subunit [K12670]
- 111221496: translocon-associated protein subunit alpha [K13249]
- ssr1 (111239641): translocon-associated protein subunit alpha [K13249]
- ssr2 (111230549): translocon-associated protein subunit beta [K13250]
- ssr3 (111239108): translocon-associated protein subunit gamma [K13251]
- zgc:136908 (111229268): transitional endoplasmic reticulum ATPase-like [K13525]
- vcp (111231660): transitional endoplasmic reticulum ATPase [K13525]
- yod1 (111233543): ubiquitin thioesterase OTU1 [K13719; EC 3.1.2.-]
- txndc5 (111237266): thioredoxin domain-containing protein 5 [K13984; EC 5.3.4.1]
- derl2 (111221154): Derlin-2/3 [K13989]
- 111238539: Derlin-2/3 [K13989]
- ckap4 (111224962): cytoskeleton-associated protein 4 [K13999]
- rrbp1a (111220700): ribosome-binding protein 1-like [K14000]
- rrbp1b (111237605): ribosome-binding protein 1-like isoform X1 [K14000]
- sil1 (111230379): nucleotide exchange factor SIL1 [K14001]
- preb (111227895): prolactin regulatory element-binding protein [K14003]
- sec13 (111224368): protein SEC13 homolog [K14004]
- sec31a (111217836): protein transport protein SEC31 [K14005]
- sec31b (111220106): protein transport protein SEC31 [K14005]
- sec23a (111237157): protein transport protein Sec23A [K14006]
- sec24c (111219797): protein transport protein SEC24 [K14007]
- si:dkey-13n15.2 (111227353): protein transport protein SEC24 [K14007]
- sec24d (111231629): protein transport protein SEC24 [K14007]
- sec24b (111232666): protein transport protein SEC24 [K14007]
- sec24a (111234374): protein transport protein SEC24 [K14007]
- erlec1 (111220757): endoplasmic reticulum lectin 1 [K14008]
- bcap31 (111235446): B-cell receptor-associated protein 31 [K14009]
- zgc:113278 (111217263): translocating chain-associated membrane protein 1 [K14010]
- tram1 (111221000): translocating chain-associated membrane protein 1 [K14010]
- ubxn6 (111231952): UBX domain-containing protein 6 [K14011]
- nsfl1c (111234746): UBX domain-containing protein 1 [K14012]
- svip (111229536): small VCP/p97-interacting protein [K14014]
- nploc4 (111220093): nuclear protein localization protein 4 [K14015]
- ufd1l (111237736): ubiquitin fusion degradation protein 1 [K14016]
- plaa (111231615): phospholipase A-2-activating protein [K14018]
- wfs1a (111231387): wolfamin [K14020]
- wfs1b (111232763): wolfamin [K14020]
- selenos (111222515): selenoprotein S [K14025]
- sel1l (111238812): SEL1 protein [K14026]
- herpud1 (111222527): homocysteine-responsive endoplasmic reticulum-resident ubiquitin-like domain member 1 protein [K14027]
- tusc3 (111229380): tumor suppressor candidate 3 isoform X1 [K19478]
- 111230408: magnesium transporter protein 1-like [K19478]
- man1b1a (111221245): endoplasmic reticulum mannosyl-oligosaccharide 1,2-alpha-mannosidase-like [K23741; EC 3.2.1.209]
- man1b1b (111226918): endoplasmic reticulum mannosyl-oligosaccharide 1,2-alpha-mannosidase [K23741; EC 3.2.1.209]
- ubxn4 (111228100): UBX domain-containing protein 1/4 [K24348]
- ubxn1 (111232624): UBX domain-containing protein 1/4 [K24348]
- ubxn2a (111240377): UBX domain-containing protein 2A [K24349]
- ostc (111231612): oligosaccharyltransferase complex subunit OSTC [K26501]
- tmem258 (111229872): transmembrane protein 258 [K26502]
- krtcap2 (111230162): dolichyl-diphosphooligosaccharide--protein glycosyltransferase subunit KCP2 [K28202]

This pathway is Protein processing in endoplasmic reticulum - Seriola dumerili (greater amberjack).
KEGG pathway sdu04141
Class: Genetic Information Processing > Folding, sorting and degradation
